Pathway: Ubiquitin mediated proteolysis - Glycine max (soybean)
KEGG pathway gmx04120
Organism: Glycine max (soybean) (Eukaryotes > Plants > Eudicots > Pea family)
The steps and any description are KEGG's general ones. This genome's genes are matched to them by orthology.
Class: Genetic Information Processing > Folding, sorting and degradation

Protein ubiquitination plays an important role in eukaryotic cellular processes. It mainly functions as a signal for 26S proteasome dependent protein degradation. The addition of ubiquitin to proteins being degraded is performed by a reaction cascade consisting of three enzymes, named E1 (ubiquitin activating enzyme), E2 (ubiquitin conjugating enzyme), and E3 (ubiquitin ligase). Each E3 has specificity to its substrate, or proteins to be targeted by ubiquitination. Many E3s are discovered in eukaryotes and they are classified into four types: HECT type, U-box type, single RING-finger type, and multi-subunit RING-finger type. Multi-subunit RING-finger E3s are exemplified by cullin-Rbx E3s and APC/C. They consist of a RING-finger-containing subunit (RBX1 or RBX2) that functions to bind E2s, a scaffold-like cullin molecule, adaptor proteins, and a target recognizing subunit that binds substrates.

Genes
  100306626: uncharacterized protein LOC100306626 [K02927]
  100792206: ubiquitin-60S ribosomal protein L40 [K02927]
  100794617: ubiquitin-60S ribosomal protein L40 [K02927]
  100800784: ubiquitin-60S ribosomal protein L40 [K02927]
  100527579: putative ubiquitin-40S ribosomal protein S27a [K02977]
  100527854: ubiquitin-40S ribosomal protein S27a [K02977]
  100784307: ubiquitin-40S ribosomal protein S27a [K02977]
  100785758: ubiquitin-40S ribosomal protein S27a [K02977]
  100306458: uncharacterized protein LOC100306458 [K03094]
  100527683: SKP1-like protein [K03094]
  100790479: SKP1-like protein 1A [K03094]
  100791526: SKP1-like protein 1A [K03094]
  100798104: uncharacterized protein LOC100798104 [K03094]
  100803525: SKP1-like protein 14 [K03094]
  100809769: SKP1-like protein 1A isoform X2 [K03094]
  100811974: SKP1-like protein 14 [K03094]
  100780392: ubiquitin-activating enzyme E1 1 [K03178; EC 6.2.1.45]
  100799433: ubiquitin-activating enzyme E1 1 [K03178; EC 6.2.1.45]
  100811391: ubiquitin-activating enzyme E1 1 [K03178; EC 6.2.1.45]
  100817492: ubiquitin-activating enzyme E1 1 isoform X1 [K03178; EC 6.2.1.45]
  100778287: cullin-1 isoform X2 [K03347]
  100779134: cullin-1 isoform X1 [K03347]
  100784626: cullin-1 [K03347]
  100786561: cullin-1 [K03347]
  100793682: cullin-1 [K03347]
  100819650: cullin-1 [K03347]
  100778607: anaphase-promoting complex subunit 1 isoform X3 [K03348]
  100818647: anaphase-promoting complex subunit 1 isoform X1 [K03348]
  100785428: anaphase-promoting complex subunit 2 isoform X2 [K03349]
  100805741: anaphase-promoting complex subunit 2 isoform X4 [K03349]
  100802544: cell division cycle protein 27 homolog B [K03350]
  100804373: cell division cycle protein 27 homolog B isoform X1 [K03350]
  100813971: cell division cycle protein 27 homolog B isoform X1 [K03350]
  100527617: anaphase-promoting complex subunit 4 [K03351]
  100775410: anaphase-promoting complex subunit 5 [K03352]
  100808661: anaphase-promoting complex subunit 5 [K03352]
  100817356: anaphase-promoting complex subunit 6 [K03353]
  100818974: anaphase-promoting complex subunit 6 [K03353]
  100785127: anaphase-promoting complex subunit 7 [K03354]
  100808673: anaphase-promoting complex subunit 7 [K03354]
  100783872: anaphase-promoting complex subunit 8 [K03355]
  100789971: anaphase-promoting complex subunit 8 isoform X1 [K03355]
  ILPA1 (100811816): anaphase-promoting complex subunit 8 [K03355]
  100526925: anaphase-promoting complex subunit 10-like [K03357]
  100806981: uncharacterized protein LOC100806981 [K03357]
  100775777: anaphase-promoting complex subunit 11 [K03358]
  100776546: anaphase-promoting complex subunit 11 [K03358]
  100783578: cell division cycle 20.2, cofactor of APC complex [K03363]
  100784841: cell division cycle 20.2, cofactor of APC complex [K03363]
  100787876: cell division cycle 20.2, cofactor of APC complex [K03363]
  100801495: cell division cycle 20.2, cofactor of APC complex [K03363]
  100811967: cell division cycle 20.2, cofactor of APC complex [K03363]
  100780928: protein FIZZY-RELATED 2 isoform X2 [K03364]
  100785726: protein FIZZY-RELATED 2 [K03364]
  100797791: protein FIZZY-RELATED 2 [K03364]
  100800467: protein FIZZY-RELATED 2 [K03364]
  100808928: protein FIZZY-RELATED 3 [K03364]
  CCS52 (547741): WD-repeat cell cycle regulatory protein [K03364]
  100500045: uncharacterized protein LOC100500045 [K03868; EC 2.3.2.32]
  100526919: uncharacterized protein LOC100526919 [K03868; EC 2.3.2.32]
  100789570: RING-box protein 1a [K03868; EC 2.3.2.32]
  100798515: RING-box protein 1a [K03868; EC 2.3.2.32]
  100782239: cullin-3A [K03869]
  100782923: cullin-3A [K03869]
  100794520: cullin-3A [K03869]
  100795098: cullin-3A isoform X1 [K03869]
  100798198: cullin-3A [K03869]
  100305702: uncharacterized protein LOC100305702 [K03872]
  100500097: uncharacterized protein LOC100500097 [K03872]
  100306583: uncharacterized protein LOC100306583 [K03873]
  100499885: uncharacterized protein LOC100499885 [K03873]
  100788845: F-box protein SKP2B [K03875]
  100793275: F-box protein SKP2B-like [K03875]
  100797840: F-box protein SKP2A [K03875]
  100818928: F-box protein SKP2B [K03875]
  121173056: F-box protein SKP2B-like [K03875]
  100500061: E3 ubiquitin-protein ligase SINAT2 isoform X2 [K04506; EC 2.3.2.27]
  100778869: E3 ubiquitin-protein ligase SINA-like 10 [K04506; EC 2.3.2.27]
  100781022: E3 ubiquitin-protein ligase DIS1 [K04506; EC 2.3.2.27]
  100782764: E3 ubiquitin-protein ligase SINAT3 isoform X2 [K04506; EC 2.3.2.27]
  100792687: E3 ubiquitin-protein ligase SINAT3 [K04506; EC 2.3.2.27]
  100793457: E3 ubiquitin-protein ligase DIS1 [K04506; EC 2.3.2.27]
  100797881: E3 ubiquitin-protein ligase SINA-like 10 [K04506; EC 2.3.2.27]
  100810573: uncharacterized protein LOC100810573 [K04506; EC 2.3.2.27]
  100813966: uncharacterized protein LOC100813966 [K04506; EC 2.3.2.27]
  102662420: E3 ubiquitin-protein ligase SINA-like 1 [K04506; EC 2.3.2.27]
  100778181: ubiquitin-conjugating enzyme E2 34 [K04554; EC 2.3.2.23]
  100789952: uncharacterized protein LOC100789952 [K04554; EC 2.3.2.23]
  100527458: putative ubiquitin-conjugating enzyme E2 [K04649; EC 2.3.2.23]
  100808816: ubiquitin-conjugating enzyme E2 27-like [K04649; EC 2.3.2.23]
  100780539: E4 SUMO-protein ligase PIAL2 isoform X2 [K04706; EC 2.3.2.-]
  100784204: E4 SUMO-protein ligase PIAL2 [K04706; EC 2.3.2.-]
  100305664: ubiquitin-conjugating enzyme E2 [K06688; EC 2.3.2.23]
  100527864: ubiquitin-conjugating enzyme [K06688; EC 2.3.2.23]
  100813446: probable ubiquitin-conjugating enzyme E2 C [K06688; EC 2.3.2.23]
  100820153: probable ubiquitin-conjugating enzyme E2 C [K06688; EC 2.3.2.23]
  100305945: uncharacterized protein LOC100305945 [K06689; EC 2.3.2.23]
  100499741: uncharacterized protein LOC100499741 [K06689; EC 2.3.2.23]
  100499824: ubiquitin-conjugating enzyme E2 [K06689; EC 2.3.2.23]
  100499891: uncharacterized protein LOC100499891 [K06689; EC 2.3.2.23]
  100500665: uncharacterized protein LOC100500665 [K06689; EC 2.3.2.23]
  100527105: putative ubiquitin-conjugating enzyme E2 [K06689; EC 2.3.2.23]
  100777678: ubiquitin-conjugating enzyme E2-17 kDa [K06689; EC 2.3.2.23]
  100783492: ubiquitin-conjugating enzyme E2-17 kDa [K06689; EC 2.3.2.23]
  100787053: ubiquitin-conjugating enzyme E2 28 [K06689; EC 2.3.2.23]
  100788548: ubiquitin-conjugating enzyme E2-17 kDa isoform X2 [K06689; EC 2.3.2.23]
  100789422: ubiquitin-conjugating enzyme E2-17 kDa isoform X2 [K06689; EC 2.3.2.23]
  100790317: ubiquitin-conjugating enzyme E2-17 kDa isoform X2 [K06689; EC 2.3.2.23]
  100802703: ubiquitin-conjugating enzyme E2 28 [K06689; EC 2.3.2.23]
  100805577: ubiquitin-conjugating enzyme E2 10 [K06689; EC 2.3.2.23]
  100806349: uncharacterized protein LOC100806349 [K06689; EC 2.3.2.23]
  100809895: ubiquitin-conjugating enzyme E2 10 isoform X2 [K06689; EC 2.3.2.23]
  100817810: ubiquitin-conjugating enzyme E2-17 kDa [K06689; EC 2.3.2.23]
  100818920: ubiquitin-conjugating enzyme E2-17 kDa [K06689; EC 2.3.2.23]
  547652: ubiquitin-conjugation enzyme [K06689; EC 2.3.2.23]
  100782546: polyubiquitin [K08770]
  SUBI-1 (100791065): polyubiquitin [K08770]
  SUBI-1 (100799042): polyubiquitin [K08770]
  100800638: polyubiquitin 11 [K08770]
  100815545: polyubiquitin 3 [K08770]
  100817214: polyubiquitin [K08770]
  100819694: polyubiquitin [K08770]
  SUBI-2 (114515510): polyubiquitin [K08770]
  121173310: polyubiquitin-like [K08770]
  121173311: polyubiquitin [K08770]
  100796519: E3 ubiquitin-protein ligase CHIP [K09561; EC 2.3.2.27]
  100798587: E3 ubiquitin-protein ligase CHIP [K09561; EC 2.3.2.27]
  100527914: protein DAMAGED DNA-BINDING 2 [K10140]
  100793506: protein DAMAGED DNA-BINDING 2 isoform X1 [K10140]
  100788171: E3 ubiquitin-protein ligase COP1 [K10143; EC 2.3.2.27]
  100813745: E3 ubiquitin-protein ligase COP1 [K10143; EC 2.3.2.27]
  100777215: E3 ubiquitin-protein ligase RZFP34 [K10144; EC 2.3.2.27]
  100781566: E3 ubiquitin-protein ligase MIEL1 [K10144; EC 2.3.2.27]
  100783915: probable E3 ubiquitin-protein ligase RZFP34 [K10144; EC 2.3.2.27]
  100792038: uncharacterized protein LOC100792038 [K10144; EC 2.3.2.27]
  100794082: probable E3 ubiquitin-protein ligase RZFP34 [K10144; EC 2.3.2.27]
  100803569: probable E3 ubiquitin-protein ligase RZFP34 [K10144; EC 2.3.2.27]
  100812023: C2H2-Zn transcription factor isoform 1 [K10144; EC 2.3.2.27]
  100812246: E3 ubiquitin-protein ligase MIEL1 isoform X2 [K10144; EC 2.3.2.27]
  100812709: E3 ubiquitin-protein ligase RZFP34 [K10144; EC 2.3.2.27]
  100812839: uncharacterized protein LOC100812839 [K10144; EC 2.3.2.27]
  100818374: E3 ubiquitin-protein ligase MIEL1 isoform X3 [K10144; EC 2.3.2.27]
  100790433: WD repeat-containing protein ATCSA-1 [K10570]
  100815581: WD repeat-containing protein ATCSA-1 [K10570]
  100785677: light-mediated development protein DET1 [K10571]
  100790158: light-mediated development protein DET1 isoform X4 [K10571]
  100801685: light-mediated development protein DET1 isoform X1 [K10571]
  100305873: ubiquiting-conjugating enzyme E2 [K10573; EC 2.3.2.23]
  100306222: ubiquitin-conjugating enzyme E2 [K10573; EC 2.3.2.23]
  100499698: uncharacterized protein LOC100499698 [K10573; EC 2.3.2.23]
  100499775: uncharacterized protein LOC100499775 [K10573; EC 2.3.2.23]
  100500581: uncharacterized protein LOC100500581 [K10573; EC 2.3.2.23]
  100784962: ubiquitin-conjugating enzyme E2 2 [K10573; EC 2.3.2.23]
  100802605: ubiquitin-conjugating enzyme E2 2 isoform X1 [K10573; EC 2.3.2.23]
  100803594: ubiquitin-conjugating enzyme E2 2 isoform X1 [K10573; EC 2.3.2.23]
  100305813: uncharacterized protein LOC100305813 [K10575; EC 2.3.2.23]
  100499900: ubiquitin-conjugating enzyme E2 [K10575; EC 2.3.2.23]
  100500474: uncharacterized protein LOC100500474 [K10575; EC 2.3.2.23]
  100782328: ubiquitin-conjugating enzyme E2 7 [K10575; EC 2.3.2.23]
  100527526: putative ubiquitin-conjugating enzyme [K10576; EC 2.3.2.23]
  100527756: uncharacterized protein LOC100527756 [K10576; EC 2.3.2.23]
  100790685: ubiquitin-conjugating enzyme E2-23 kDa isoform X1 [K10576; EC 2.3.2.23]
  100791133: ubiquitin-conjugating enzyme E2 5 isoform X1 [K10576; EC 2.3.2.23]
  100804969: ubiquitin-conjugating enzyme E2 5 isoform X1 [K10576; EC 2.3.2.23]
  100805356: ubiquitin-conjugating enzyme E2 5-like isoform 1 [K10576; EC 2.3.2.23]
  100812138: ubiquitin-conjugating enzyme E2 4 [K10576; EC 2.3.2.23]
  UBC4 (548025): ubiquitin carrier protein 4 [K10576; EC 2.3.2.23]
  100305922: uncharacterized protein LOC100305922 [K10577]
  100500268: uncharacterized protein LOC100500268 [K10577]
  100793579: SUMO-conjugating enzyme SCE1 [K10577]
  100803022: SUMO-conjugating enzyme SCE1 [K10577]
  100798396: ubiquitin-conjugating enzyme E2 32 [K10578; EC 2.3.2.23]
  100804054: ubiquitin-conjugating enzyme E2 32-like [K10578; EC 2.3.2.23]
  100804291: ubiquitin-conjugating enzyme E2 32-like [K10578; EC 2.3.2.23]
  100811370: ubiquitin-conjugating enzyme E2 32 [K10578; EC 2.3.2.23]
  100783122: NEDD8-conjugating enzyme Ubc12 [K10579; EC 2.3.2.34]
  100813186: uncharacterized protein LOC100813186 [K10579; EC 2.3.2.34]
  100306707: uncharacterized protein LOC100306707 [K10580; EC 2.3.2.23]
  100500231: uncharacterized protein LOC100500231 [K10580; EC 2.3.2.23]
  100804355: ubiquitin-conjugating enzyme E2 36 [K10580; EC 2.3.2.23]
  100805631: uncharacterized protein LOC100805631 [K10580; EC 2.3.2.23]
  100306246: probable ubiquitin-conjugating enzyme E2 24 [K10581; EC 2.3.2.24]
  100784814: probable ubiquitin-conjugating enzyme E2 24 isoform X1 [K10581; EC 2.3.2.24]
  100791144: uncharacterized protein LOC100791144 isoform X2 [K10581; EC 2.3.2.24]
  100791343: probable ubiquitin-conjugating enzyme E2 24 [K10581; EC 2.3.2.24]
  100797350: putative ubiquitin-conjugating enzyme E2 38 [K10581; EC 2.3.2.24]
  100799332: probable ubiquitin-conjugating enzyme E2 23 [K10581; EC 2.3.2.24]
  100800819: uncharacterized protein LOC100800819 [K10581; EC 2.3.2.24]
  100805463: probable ubiquitin-conjugating enzyme E2 24 isoform X2 [K10581; EC 2.3.2.24]
  100809513: probable ubiquitin-conjugating enzyme E2 23 isoform X1 [K10581; EC 2.3.2.24]
  100809740: probable ubiquitin-conjugating enzyme E2 24 [K10581; EC 2.3.2.24]
  100809853: probable ubiquitin-conjugating enzyme E2 25 isoform X1 [K10581; EC 2.3.2.24]
  100810318: putative ubiquitin-conjugating enzyme E2 38 [K10581; EC 2.3.2.24]
  100810772: uncharacterized protein LOC100810772 isoform X1 [K10581; EC 2.3.2.24]
  100810844: probable ubiquitin-conjugating enzyme E2 24 [K10581; EC 2.3.2.24]
  100811389: putative ubiquitin-conjugating enzyme E2 38 [K10581; EC 2.3.2.24]
  100812552: putative ubiquitin-conjugating enzyme E2 38 isoform X1 [K10581; EC 2.3.2.24]
  100794952: ubiquitin-conjugating enzyme E2 22 isoform X1 [K10583; EC 2.3.2.23]
  100801681: ubiquitin-conjugating enzyme E2 22 isoform X2 [K10583; EC 2.3.2.23]
  100811067: ubiquitin-conjugating enzyme E2 22-like [K10583; EC 2.3.2.23]
  100527169: E3 ubiquitin-protein ligase UPL7 [K10588; EC 2.3.2.26]
  100805744: E3 ubiquitin-protein ligase UPL7 isoform X1 [K10588; EC 2.3.2.26]
  100787467: E3 ubiquitin-protein ligase UPL6 isoform X1 [K10589; EC 2.3.2.26]
  100789933: E3 ubiquitin-protein ligase UPL6 isoform X1 [K10589; EC 2.3.2.26]
  100783336: E3 ubiquitin-protein ligase UPL3-like [K10590; EC 2.3.2.26]
  100791450: E3 ubiquitin-protein ligase UPL3 [K10590; EC 2.3.2.26]
  100793534: E3 ubiquitin-protein ligase UPL4 [K10590; EC 2.3.2.26]
  100798530: E3 ubiquitin-protein ligase UPL4 [K10590; EC 2.3.2.26]
  100804501: E3 ubiquitin-protein ligase UPL3 [K10590; EC 2.3.2.26]
  100818972: E3 ubiquitin-protein ligase UPL3 [K10590; EC 2.3.2.26]
  100777899: E3 ubiquitin-protein ligase UPL1 [K10592; EC 2.3.2.26]
  100788161: E3 ubiquitin-protein ligase UPL1 [K10592; EC 2.3.2.26]
  100801545: E3 ubiquitin-protein ligase UPL1 isoform X1 [K10592; EC 2.3.2.26]
  100802630: E3 ubiquitin-protein ligase UPL1-like [K10592; EC 2.3.2.26]
  100812184: E3 ubiquitin-protein ligase UPL1 isoform X1 [K10592; EC 2.3.2.26]
  100806175: probable ubiquitin conjugation factor E4 [K10597; EC 2.3.2.27]
  100811444: probable ubiquitin conjugation factor E4 [K10597; EC 2.3.2.27]
  CYP18 (100785814): peptidyl-prolyl cis-trans isomerase CYP65 [K10598; EC 5.2.1.8]
  CYP19 (100819923): peptidyl-prolyl cis-trans isomerase CYP65 isoform X1 [K10598; EC 5.2.1.8]
  100527039: pre-mRNA-processing factor 19 homolog 2 [K10599; EC 2.3.2.27]
  100800213: pre-mRNA-processing factor 19 [K10599; EC 2.3.2.27]
  100782356: ERAD-associated E3 ubiquitin-protein ligase HRD1B isoform X3 [K10601; EC 2.3.2.27]
  100816441: ERAD-associated E3 ubiquitin-protein ligase HRD1B isoform X2 [K10601; EC 2.3.2.27]
  100779748: cullin-4 [K10609]
  100797895: cullin-4 isoform X1 [K10609]
  100805491: cullin-4 [K10609]
  100777459: DNA damage-binding protein 1 [K10610]
  100807922: SUMO-activating enzyme subunit 1B-like isoform 2 [K10684; EC 6.2.1.45]
  100809607: SUMO-activating enzyme subunit 1B-1 isoform X2 [K10684; EC 6.2.1.45]
  100779926: SUMO-activating enzyme subunit 2 isoform X1 [K10685; EC 6.2.1.45]
  100794304: SUMO-activating enzyme subunit 2 [K10685; EC 6.2.1.45]
  100803924: NEDD8-activating enzyme E1 catalytic subunit [K10686; EC 6.2.1.64]
  100808837: NEDD8-activating enzyme E1 catalytic subunit isoform X2 [K10686; EC 6.2.1.64]
  100305572: uncharacterized protein LOC100305572 [K10688; EC 2.3.2.23, 2.3.2.25]
  100785024: probable ubiquitin-conjugating enzyme E2 16 [K10688; EC 2.3.2.23, 2.3.2.25]
  100527611: anaphase-promoting complex subunit 13 [K12456]
  100779178: anaphase-promoting complex subunit 13 [K12456]
  COP10 (100527196): constitutive photomorphogenesis protein 10 [K20217; EC 2.3.2.23]
